cyclic electron flow

Organism: Mimulus guttatus
Source: MguttatusCyc enzyme list, placed on PMN pathways by enzyme name (computationally predicted pathway/genome database)

Identifier: PWY-8270
Pathway class: Electron Transfer Chains; Photosynthesis
Expected taxonomic range: Cyanobacteriota; Dictyochophyceae; Glaucocystophyceae; Chlorarachniophyceae; Raphidophyceae; Eustigmatophyceae; Dinophyceae; Chromerida; Bacillariophyta; Cryptophyta; Haptophyceae; Xanthophyceae; Chlorophyta; Euglenozoa; Rhodophyta; Phaeophyceae; Chrysophyceae; Bacteria; Viridiplantae

Summary (from the reference record of this pathway):
The aerobic photosynthesis pathway generates two main products: proton motive force (which is translated to ATP production by ATP synthase) and NADPH. When the ATP supply drops and the level of NADPH rises, plant chloroplasts and cyanobacteria can shift to an alternative pathway that bypasses photosystem II, called "cyclic electron flow". In this pathway the electrons generated by photosystem I are transferred to ferredoxin, just like they are in regular photosynthesis. However, instead of transferring those electrons to EC 1.18.1.2, which results in NADPH production, the ferredoxin transfers the electrons to the NDH-1 complex, which returns them to the plastoquinone pool. Plastoquinol delivers the elelctrons to EC 7.1.1.6 (known better as the cytochrome b6f complex), which generates proton motive force due to the Q-cycle and transfers the electrons to plastocyanin. Plastocyanin delivers the electron back to photosystem I, closing the cycle. The truncated cycle bypasses NADPH production, but generates ATP due to the proton motive force generated by EC 7.1.1.6.

Reactions in order:
1. hν [cytosol] + a reduced plastocyanin [in] + an oxidized ferredoxin [iron-sulfur] cluster [out] => an oxidized plastocyanin [in] + a reduced ferredoxin [iron-sulfur] cluster [out] (EC 1.97.1.12; RXN-15479)
   enzyme: photosystem I, encoded by Migut.D01349, Migut.D01422, Migut.D00776, Migut.D01423, Migut.B01923, Migut.E00895, Migut.M01583, Migut.M01951, Migut.M01877, Migut.M00139, Migut.J01361, Migut.J01360, Migut.G00582, Migut.G01126, Migut.G00876, Migut.G00060, Migut.H00702, Migut.H01169, Migut.D01350, Migut.D02409, Migut.D01424, Migut.D01253, Migut.F01585
   follows step 3
2. 2 reduced ferredoxin [iron-sulfur] cluster [out] + 6 H+ [out] + a plastoquinone => 4 H+ + 2 oxidized ferredoxin [iron-sulfur] cluster [out] + a plastoquinol (EC 7.1.1.10; RXN-22408)
   no enzyme is linked to this step in the database
3. a plastoquinol + 2 oxidized plastocyanin [in] + 2 H+ [out] => a plastoquinone + 4 H+ [in] + 2 reduced plastocyanin [in] (EC 7.1.1.6; PLASTOQUINOL--PLASTOCYANIN-REDUCTASE-RXN)
   enzyme: plastoquinol-plastocyanin reductase, encoded by Migut.D01366, Migut.K00751, Migut.I00427, Migut.K00929, Migut.M00361, Migut.D01432

Genes (29): Migut.D01349, Migut.D01422, Migut.D00776, Migut.D01423, Migut.B01923, Migut.E00895, Migut.M01583, Migut.M01951, Migut.M01877, Migut.M00139, Migut.J01361, Migut.J01360, Migut.G00582, Migut.G01126, Migut.G00876, Migut.G00060, Migut.H00702, Migut.H01169, Migut.D01350, Migut.D02409, Migut.D01424, Migut.D01253, Migut.F01585, Migut.D01366, Migut.K00751, Migut.I00427, Migut.K00929, Migut.M00361, Migut.D01432
